TCA cycle VIII (Chlamydia) in Fistulifera solaris
Subsystem of phaeogem Fistulifera solaris, a genome-scale metabolic model of Fistulifera solaris. It holds 6 reactions and 50 genes.

1. 2-oxoglutarate dehydrogenase complex
   2-oxoglutarate + CoA + NAD+ => NADH + succinyl-CoA + CO2  (cytosol)
   Genes: (FisN_4Lh100 and FisN_4Hh100) or (FisN_8Hh113 and FisN_8Lh113) or (FisN_21Hh175) or (FisN_21Lh175) or (FisN_3Hh095) or (FisN_3Lh095)

2. succinyl-CoA synthetase beta subunit
   succinate + CoA + ATP <=> succinyl-CoA + ADP + phosphate  (cytosol)
   Genes: (FisN_9Hh080 and FisN_9Lh080) or (FisN_14Hh206 and FisN_14Lh206)

3. aspartate aminotransferase, mitochondrial
   L-aspartate + 2-oxoglutarate <=> oxaloacetate + L-glutamate  (cytosol)
   Genes: (FisN_25Hu214 and FisN_23Hh166 and FisN_23Lh166) or (FisN_24Hh010 and FisN_24Lh010) or (FisN_21Hh146 and FisN_21Lh146) or (FisN_13Lh101 and FisN_13Hh101) or (FisN_22Hh121 and FisN_22Lh121) or (FisN_33Hh038 and FisN_33Lh038)

4. malate dehydrogenase
   (S)-malate + NAD+ <=> oxaloacetate + NADH + H+  (cytosol)
   Genes: (FisN_17Hh116 and FisN_17Lh116) or (FisN_17Hh106 and FisN_17Lh106)

5. fumarate hydratase, class I
   (S)-malate <=> fumarate + H2O  (cytosol)
   Genes: (FisN_14Hh278 and FisN_14Lh278) or (FisN_9Hu360 and FisN_9Lh362 and FisN_UnNu106 and FisN_5Hu270) or (FisN_9Hh362) or (FisN_9Hu360 and FisN_9Lh362) or (FisN_4Lh585 and FisN_4Hh585)

6. succinate dehydrogenase (ubiquinone) cytochrome b560 subunit
   an electron-transfer quinone + succinate <=> an electron-transfer quinol + fumarate  (cytosol)
   Genes: (FisN_10Lh148 and FisN_10Hh148) or (FisN_18Lh084 and FisN_18Hh084) or (FisN_11Lh010 and FisN_11Hh010) or (FisN_15Hh182 and FisN_15Lh182) or (FisN_17Hh111 and FisN_17Lh111) or (FisN_24Hh229 and FisN_24Lh229)